Tetrahydrofolate interconversion in Litomosoides sigmodontis

Class: One-carbon metabolism. Proteins placed by automatic annotation (unreviewed entries).

Member: glycine hydroxymethyltransferase (EC 2.1.2.1). Genes: NLS_LOCUS1042 (A0A3P6S757)
  (6R)-5,10-methylene-5,6,7,8-tetrahydrofolate + glycine + H2O = (6S)-5,6,7,8-tetrahydrofolate + L-serine [RHEA:15481]
Other members. Genes: NLS_LOCUS8291 (A0A3P6TQV9)
